Target: Mbd3l2
Organism: Rattus norvegicus (translated from human by orthology)
Evidence: text mining, prediction, high-throughput screens or automatic expansion of pathway diagrams; not curated as such by hand
Identifier: D3ZHU7

Text-mined or predicted regulation:
Mbd2 induces transcription of Mbd3l2 [ExTRI; PMID 15701600]
Transcription factors without a cited paper, each regulates transcription of Mbd3l2: A0A8I5ZMQ8, Fos, Gata3 [PAZAR, DoRothEA confidence D]